GMP biosynthesis in Faecalitalea cylindroides

Class: Purine metabolism. Proteins placed by automatic annotation (unreviewed entries).

Sub-pathway: GMP from XMP (L-Gln route)
Step 1 of 1: GMP synthase (glutamine-hydrolyzing) (EC 6.3.5.2). Genes: guaA (B5F14_08800, A0A1Y4LPU7)
  XMP + L-glutamine + ATP + H2O = GMP + L-glutamate + AMP + diphosphate + 2 H(+) [RHEA:11680]
